Organism: Phytophthora fragariae. Proteins placed by automatic annotation (unreviewed entries).

Member. Genes: PF005_g2388 (A0A6A3UV35)
  ATP + H2O = ADP + phosphate + H(+) [RHEA:13065]
Other members. Genes: PF005_g9598 (A0A6A3SGS2), PF005_g7188 (A0A6A4E735)

Pathway: polypeptide chain elongation (protein biosynthesis) in Phytophthora fragariae.
